One subsystem of EMBL GEMs Kineococcus radiotolerans SRS30216 ATCC BAA 149, a genome-scale metabolic model of Kineococcus radiotolerans SRS30216 ATCC BAA 149: 10 reactions and 12 genes.
The model file names no subsystems; reactions are grouped by the subsystem or pathway that their identifiers have in BiGG, VMH, KEGG or MetaCyc, so a group may be only a fragment of its pathway.

1. Acetate kinase, EC 2.7.2.15
   Acetate + ATP <-> Acetyl phosphate + ADP  (cytosol)
   Genes: WP_012084807.1

2. Phosphotransacetylase, EC 2.3.1.8
   Acetyl-CoA + Phosphate <-> Acetyl phosphate + CoA  (cytosol)
   Genes: WP_012084806.1

3. Acetyl-CoA synthetase, EC 6.2.1.1
   Acetate + ATP + CoA -> Acetyl-CoA + AMP + Diphosphate  (cytosol)
   Genes: WP_012085266.1

4. Alcohol dehydrogenase (ethanol), EC 1.1.1.71
   Ethanol + NAD+ <-> Acetaldehyde + H+ + NADH  (cytosol)
   Genes: WP_012085944.1 or WP_012087839.1

5. (S)-Malate:(acceptor) oxidoreductase, EC 1.1.5.4
   FAD + L-Malate -> FADH2 + Oxaloacetate  (cytosol)
   Genes: WP_012086544.1

6. Oxaloacetate decarboxylase, EC 4.1.1.3
   H+ + Oxaloacetate -> CO2 + Pyruvate  (cytosol)
   Genes: WP_012085485.1 or WP_041291802.1

7. Pyruvate flavodoxin oxidoreductase, EC 1.2.7.-, 1.2.7.1
   CoA + H+ + Pyruvate + Flavodoxin (oxidized) - obsolete -> Acetyl-CoA + CO2 + Flavodoxin (reduced) - obsolete  (cytosol)
   Genes: WP_011981498.1 and WP_012084796.1

8. Pyruvate decarboxylase, EC 4.1.1.1
   H+ + Pyruvate -> Acetaldehyde + CO2  (cytosol)
   Genes: WP_041293688.1

9. Lactate racemase, EC 5.1.2.1
   L-Lactate <-> D-Lactate  (cytosol)

10. D-Lactaldehyde NAD+ oxidoreductase (glutathione-formylating)
   Reduced glutathione + D-Lactaldehyde + NAD+ <-> H+ + (R)-S-Lactoylglutathione + NADH  (cytosol)
   Genes: WP_012085878.1

Subsystem: Pyruvate metabolism